Organism: Amphritea opalescens. Proteins placed by automatic annotation (unreviewed entries).

Sub-pathway: glycolate from 2-phosphoglycolate
Step 1 of 1: phosphoglycolate phosphatase (EC 3.1.3.18). Genes: EH243_04010 (A0A430KTD8)
  2-phosphoglycolate + H2O = glycolate + phosphate [RHEA:14369]

Pathway: glycolate biosynthesis (organic acid metabolism) in Amphritea opalescens.
